Gut microbiome atlas model msp_0773: Pyrimidine metabolism
Organism: unclassified Clostridiales Family XIII. Incertae Sedis (metagenomic species pangenome msp_0773)
39 reactions.
The model file names no subsystems; reactions are grouped by the subsystem or pathway that their identifiers have in BiGG, VMH, KEGG or MetaCyc, so a group may be only a fragment of its pathway.

1. Cytidine-5'-monophosphate phosphoribo(deoxyribo)hydrolase (rxn00362), EC 3.2.2.10
   H2O + CMP ⇌ ribose-5-phosphate + Cytosine  (cytosol)

2. Uracil hydro-lyase (adding D-ribose 5-phosphate) (rxn00776), EC 4.2.1.70
   Uracil + ribose-5-phosphate → H2O + Pseudouridine 5'-phosphate  (cytosol)

3. Cytidine:orthophosphate alpha-D-ribosyltransferase (rxn01648), EC 2.4.2.2
   Phosphate + H+ + Cytidine ⇌ Cytosine + Ribose 1-phosphate  (cytosol)

4. Uridine:orthophosphate ribosyltransferase (rxn01366), EC 2.4.2.2, 2.4.2.3
   Phosphate + H+ + Uridine ⇌ Uracil + Ribose 1-phosphate  (cytosol)

5. UMP:pyrophosphate phosphoribosyltransferase (rxn00711), EC 2.4.2.9
   Uracil + PRPP → PPi + UMP  (cytosol)

6. ATP:nucleoside-phosphate phosphotransferase (rxn00119), EC 2.7.4.4, 2.7.4.14, 2.7.4.22, 2.7.4.-
   ATP + UMP ⇌ ADP + UDP  (cytosol)

7. Uridine 5'-monophosphate phosphohydrolase (rxn00708), EC 3.1.3.5, 3.1.3.5
   H2O + UMP → Phosphate + H+ + Uridine  (cytosol)

8. ATP:uridine 5'-phosphotransferase (rxn00709), EC 2.7.1.48
   ATP + Uridine → ADP + UMP  (cytosol)

9. Orotidine-5'-phosphate carboxy-lyase (rxn00710), EC 4.1.1.23
   H+ + Orotidylic acid ⇌ CO2 + UMP  (cytosol)

10. UTP:uridine 5'-phosphotransferase (rxn00712), EC 2.7.1.48
   UTP + Uridine → UDP + UMP  (cytosol)

11. GTP:uridine 5'-phosphotransferase (rxn00713), EC 2.7.1.48
   GTP + Uridine → GDP + UMP  (cytosol)

12. ITP:uridine 5'-phosphotransferase (rxn00715), EC 2.7.1.48
   ITP + Uridine → IDP + UMP  (cytosol)

13. dGTP:uridine 5'-phosphotransferase (rxn01370), EC 2.7.1.48
   dGTP + Uridine → UMP + dGDP  (cytosol)

14. dUTP:uridine 5'-phosphotransferase (rxn01679), EC 2.7.1.48
   Uridine + dUTP → UMP + dUDP  (cytosol)

15. ATP:dTMP phosphotransferase (rxn01517), EC 2.7.4.4, 2.7.4.9
   ATP + dUMP ⇌ ADP + dUDP  (cytosol)

16. deoxyuridine:orthophosphate 2-deoxy-D-ribosyltransferase (rxn01799), EC 2.4.2.1, 2.4.2.4, 2.4.2.23, 2.4.2.2
   Phosphate + H+ + Deoxyuridine ⇌ Uracil + deoxyribose-1-phosphate  (cytosol)

17. Thymidine:orthophosphate deoxyribosyltransferase (rxn01146), EC 2.4.2.4
   Phosphate + H+ + Thymidine ⇌ Thymine + deoxyribose-1-phosphate  (cytosol)

18. Cytidine-5'-monophosphate phosphohydrolase (rxn00363), EC 3.1.3.5, 3.1.3.5
   H2O + CMP → Phosphate + H+ + Cytidine  (cytosol)

19. ATP:cytidine 5'-phosphotransferase (rxn00365), EC 2.7.1.48
   ATP + Cytidine → ADP + CMP  (cytosol)

20. UTP:cytidine 5'-phosphotransferase (rxn00368), EC 2.7.1.48
   UTP + Cytidine → UDP + CMP  (cytosol)

21. GTP:cytidine 5'-phosphotransferase (rxn00369), EC 2.7.1.48
   GTP + Cytidine → GDP + CMP  (cytosol)

22. ITP:cytidine 5'-phosphotransferase (rxn00707), EC 2.7.1.48
   ITP + Cytidine → CMP + IDP  (cytosol)

23. Cytidine aminohydrolase (rxn01368), EC 3.5.4.5
   H2O + H+ + Cytidine → NH3 + Uridine  (cytosol)

24. dGTP:cytidine 5'-phosphotransferase (rxn01510), EC 2.7.1.48
   dGTP + Cytidine → CMP + dGDP  (cytosol)

25. dUTP:cytidine 5'-phosphotransferase (rxn01706), EC 2.7.1.48
   dUTP + Cytidine → CMP + dUDP  (cytosol)

26. ATP:CMP phosphotransferase (rxn00364), EC 2.7.4.14
   ATP + CMP ⇌ ADP + CDP  (cytosol)

27. UTP:ammonia ligase(ADP-forming) (rxn00410), EC 6.3.4.2
   ATP + NH3 + UTP ⇌ ADP + Phosphate + CTP + 2 H+  (cytosol)

28. UTP:ammonia ligase(ADP-forming) (rxn00412), EC 6.3.4.2
   H2O + ATP + L-Glutamine + UTP → ADP + Phosphate + L-Glutamate + CTP + 2 H+  (cytosol)

29. Carbamoyl-phosphate:L-aspartate carbamoyltransferase (rxn01018), EC 2.1.3.2
   L-Aspartate + Carbamoylphosphate → Phosphate + 2 H+ + N-Carbamoyl-L-aspartate  (cytosol)

30. (S)-Dihydroorotate amidohydrolase (rxn01465), EC 3.5.2.3
   H2O + S-Dihydroorotate ⇌ H+ + N-Carbamoyl-L-aspartate  (cytosol)

31. Orotidine-5'-phosphate:pyrophosphate phosphoribosyltransferase (rxn01362), EC 2.4.2.10
   PRPP + Orotate → PPi + Orotidylic acid  (cytosol)

32. ATP:dTMP phosphotransferase (rxn01513), EC 2.7.4.12, 2.7.4.9
   ATP + dTMP ⇌ ADP + dTDP  (cytosol)

33. Deoxycytidine aminohydrolase (rxn01800), EC 3.5.4.14, 3.5.4.5
   H2O + H+ + Deoxycytidine → NH3 + Deoxyuridine  (cytosol)

34. ATP:deoxyuridine 5'-phosphotransferase (rxn01518), EC 2.7.1.21
   ATP + Deoxyuridine → ADP + dUMP  (cytosol)

35. 5'-nucleotidase (dUMP) (rxn01521), EC 3.1.3.5, 3.1.3.5
   H2O + dUMP → Phosphate + H+ + Deoxyuridine  (cytosol)

36. ATP:pseudouridine 5'-phosphotransferase (rxn02375), EC 2.7.1.83
   ATP + Pseudouridine → ADP + Pseudouridine 5'-phosphate  (cytosol)

37. Ribonucleotide reductase: UTP (rxn05236), EC 1.17.4.2
   UTP + trdrd → H2O + dUTP + trdox  (cytosol)

38. dUTP nucleotidohydrolase (rxn01519), EC 3.6.1.19, 3.6.1.23
   H2O + dUTP → PPi + dUMP  (cytosol)

39. TRDR (rxn05289), EC 1.6.4.5, 1.8.1.9
   NADP + trdrd → NADPH + H+ + trdox  (cytosol)